Organism: Mycolicibacterium wolinskyi. Proteins placed by automatic annotation (unreviewed entries).

Member: enoyl-[acyl-carrier-protein] reductase (NADH) (EC 1.3.1.9). Genes: AFM11_06545 (A0A132PRW2)
  a 2,3-saturated acyl-CoA + NAD(+) = a (2E)-enoyl-CoA + NADH + H(+) [RHEA:18177]
  a 2,3-saturated acyl-[ACP] + NAD(+) = a (2E)-enoyl-[ACP] + NADH + H(+) [RHEA:10240]
Other members. Genes: AFM11_28455 (A0A132PES6), AFM11_26965 (A0A132PFB9), AFM11_26970 (A0A132PFD0)

Pathway: mycolic acid biosynthesis (lipid metabolism) in Mycolicibacterium wolinskyi.
